Organism: Triticum aestivum
Source: MapMan bin assignment (PLAZA 5.0)

Genes assigned to this bin (6):
LOC123182300 LOC123090872 LOC123095896 LOC123136335 LOC123059481 LOC123082353

MapMan bin: RNA biosynthesis > RNA polymerase II-dependent transcription > RNA polymerase-II assembly and nuclear import > nuclear import factor (GPN3)
Identifier: 15.3.1.5
Parent bin: RNA biosynthesis > RNA polymerase II-dependent transcription > RNA polymerase-II assembly and nuclear import
